One subsystem of allMatrix (Yeast-Species-GEMs, otherchanges), a genome-scale metabolic model of Saccharomyces cerevisiae S288C: 13 reactions and 19 genes.

1. acid phosphatase (secreted), EC 3.1.3.2
   FMN + H2O → phosphate + riboflavin  (extracellular)
   Genes: DIA3 [YDL024C]

2. adenylate kinase, EC 2.7.4.3
   AMP + ATP → 2 ADP  (cytoplasm)
   Genes: FAP7 [YDL166C] or ADK1 [YDR226W]

3. adenylate kinase, EC 2.7.4.10
   AMP + ATP → 2 ADP  (mitochondrion)
   Genes: ADK2 [YER170W]

4. adenylate kinase (GTP), EC 2.7.4.10
   AMP + GTP ⇌ ADP + GDP  (mitochondrion)
   Genes: ADK2 [YER170W]

5. alkaline phosphatase (dihydroneopterin), EC 3.1.3.1, 3.1.3.54, 3.1.7.6
   7,8-dihydroneopterin 3'-triphosphate + 3 H2O → 7,8-dihydroneopterin + 2 H+ + 3 phosphate  (cytoplasm)
   Genes: PHO8 [YDR481C]

6. hydroxyethylthiazole kinase, EC 2.5.1.3, 2.7.1.50
   5-(2-hydroxyethyl)-4-methylthiazole + ATP → 4-methyl-5-(2-phosphonooxyethyl)thiazole + ADP + H+  (cytoplasm)
   Genes: THI6 [YPL214C]

7. thiamine-phosphate diphosphorylase, EC 2.5.1.3, 2.7.1.50
   4-amino-2-methyl-5-diphosphomethylpyrimidine + 4-methyl-5-(2-phosphonooxyethyl)thiazole + H+ → diphosphate + TMP  (cytoplasm)
   Genes: THI6 [YPL214C]

8. hydroxymethylpyrimidine kinase (ATP), EC 2.7.1.49, 2.7.4.7
   4-amino-5-hydroxymethyl-2-methylpyrimidine + ATP → 4-amino-2-methyl-5-phosphomethylpyrimidine + ADP + H+  (cytoplasm)
   Genes: THI22 [YPR121W] or yHMPu5000034631_Martiniozyma_abiesophila@Seq_5931 or Schizosaccharomyces_pombe@Seq_1524 or Ambrosiozyma_monospora@Seq_161 or yHMPu5000035261_Candida_ponderosae@Seq_5536 or yHMPu5000026142_Citeromyces_matritensis@Seq_1632 or yHMPu5000034886_Ogataea_trehalophila@Seq_2722 or Schizosaccharomyces_pombe@Seq_2933 or yHMPu5000034890_Ogataea_ramenticola@Seq_4522 or Metschnikowia_ipomoeae@Seq_1412 or yHAB155_Kazachstania_spencerorum@Seq_1417 or yHMPu5000034952_Citeromyces_siamensis@Seq_1437

9. phosphomethylpyrimidine kinase, EC 2.7.1.49, 2.7.4.7
   4-amino-2-methyl-5-phosphomethylpyrimidine + ATP → 4-amino-2-methyl-5-diphosphomethylpyrimidine + ADP  (cytoplasm)
   Genes: THI22 [YPR121W] or yHMPu5000034631_Martiniozyma_abiesophila@Seq_5931 or Schizosaccharomyces_pombe@Seq_1524 or Ambrosiozyma_monospora@Seq_161 or yHMPu5000035261_Candida_ponderosae@Seq_5536 or yHMPu5000026142_Citeromyces_matritensis@Seq_1632 or yHMPu5000034886_Ogataea_trehalophila@Seq_2722 or Schizosaccharomyces_pombe@Seq_2933 or yHMPu5000034890_Ogataea_ramenticola@Seq_4522 or Metschnikowia_ipomoeae@Seq_1412 or yHAB155_Kazachstania_spencerorum@Seq_1417 or yHMPu5000034952_Citeromyces_siamensis@Seq_1437

10. thiamin diphosphatase, EC 3.1.3.2
   2 H2O + TDP → H+ + 2 phosphate + thiamine  (extracellular)
   Genes: DIA3 [YDL024C]

11. thiamin phosphatase, EC 3.1.3.2
   H2O + TMP → phosphate + thiamine  (extracellular)
   Genes: DIA3 [YDL024C]

12. thiamine diphosphokinase, EC 2.7.6.2
   ATP + thiamine → AMP + H+ + TDP  (cytoplasm)
   Genes: THI80 [YOR143C]

13. thiamine-diphosphate kinase, EC 2.7.6.2
   ATP + TDP → ADP + thiamine(1+) triphosphate(4-)  (cytoplasm)
   Genes: THI80 [YOR143C]

Subsystem: Thiamine metabolism